Pathway: Integrated stress response (ISR) signaling pathway - Castanea sativa (European chestnut)
KEGG pathway csaa04156
Organism: Castanea sativa (European chestnut) (Eukaryotes > Plants > Eudicots > Beech family)
Derived from the reference map by orthology, which does not show that the pathway is active here.
Only part of this genome's gene assignments is listed here.
Class: Cellular Processes > Cell growth and death

Genes:
- 142619692: translation initiation factor 2 subunit 1 [K03237]
- 142628154: translation initiation factor eIF-2B subunit epsilon [K03240]
- 142608159: translation initiation factor eIF-2B subunit gamma [K03241]
- 142626407: uncharacterized protein LOC142626407 [K03754]
- 142625983: heat shock 70 kDa protein, mitochondrial-like [K04043]
- 142605595: ruBisCO large subunit-binding protein subunit alpha [K04077; EC 5.6.1.7]
- 142626360: chaperonin CPN60-2, mitochondrial [K04077; EC 5.6.1.7]
- 142626803: ruBisCO large subunit-binding protein subunit beta, chloroplastic-like isoform X1 [K04077; EC 5.6.1.7]
- 142613081: heat shock protein 83-like [K04079]
- 142628053: serine/threonine-protein phosphatase PP1 [K06269; EC 3.1.3.16]
- 142643585: serine/threonine-protein kinase mTOR [K07203; EC 2.7.11.1]
- 142609789: regulatory associated protein of mTOR [K07204]
- 142610710: target of rapamycin complex subunit LST8 [K08266]
- 142612586: autophagy-related protein 8i-like [K08341]
- 142613147: autophagy-related protein 8f [K08341]
- 142617160: autophagy-related protein 8f-like [K08341]
- 142623888: autophagy-related protein 8i-like [K08341]
- 142637077: autophagy-related protein 8C-like [K08341]
- 142640643: autophagy-related protein 8C-like [K08341]
- 142641540: autophagy-related protein 8C-like isoform X1 [K08341]
- 142628277: lon protease homolog 1, mitochondrial [K08675; EC 3.4.21.53]
- 142631834: telomere length regulation protein [K11137]
- 142613595: TELO2-interacting protein 1 [K20403]
- 142614002: mitochondrial metalloendopeptidase OMA1 [K23010; EC 3.4.24.-]
